Lipid metabolism > sphingolipid biosynthesis > sphingobase hydroxylase (SBH)
Cenchrus purpureus, MapMan bin assignment (PLAZA 5.0)

Identifier: 5.4.4
Parent bin: Lipid metabolism > sphingolipid biosynthesis

Genes assigned to this bin (13):
- GWHGAORA060727
- GWHGAORA006255
- GWHGAORA035559
- GWHGAORA025246
- GWHGAORA016433
- GWHGAORA060548
- GWHGAORA032194
- GWHGAORA021079
- GWHGAORA056492
- GWHGAORA049645
- GWHGAORA044168
- GWHGAORA016734
- GWHGAORA021055
